Phenylacetate degradation in Aquipluma nitroreducens

Class: Aromatic compound metabolism. Proteins placed by automatic annotation (unreviewed entries).

Member: phenylacetate--CoA ligase (EC 6.2.1.30). Genes: AQPE_1667 (A0A5K7S7K2), AQPE_1665 (A0A5K7S866)
  2-phenylacetate + ATP + CoA = phenylacetyl-CoA + AMP + diphosphate [RHEA:20956]
